Organism: Phyllostachys edulis
Source: MapMan bin assignment (PLAZA 5.0)

Genes assigned to this bin (20):
PH02Gene06714, PH02Gene23061, PH02Gene43077, PH02Gene40668, PH02Gene08747, PH02Gene02404, PH02Gene18127, PH02Gene15937, PH02Gene05569, PH02Gene05438, PH02Gene08743, PH02Gene06716, PH02Gene11876, PH02Gene03738, PH02Gene33534, PH02Gene48453, PH02Gene04488, PH02Gene12175, PH02Gene21938, PH02Gene12170

MapMan bin: Cell wall organisation > cell wall proteins > hydroxyproline-rich glycoprotein activities > arabinogalactan-protein activities > Xylogen-type arabinogalactan protein (XYP/XYLP)
Identifier: 21.4.1.1.4
Parent bin: Cell wall organisation > cell wall proteins > hydroxyproline-rich glycoprotein activities > arabinogalactan-protein activities
